Organism: Photobacterium swingsii. Proteins placed by automatic annotation (unreviewed entries).

Sub-pathway: (4-hydroxyphenyl)pyruvate from prephenate (NAD(+) route)
Step 1 of 1: prephenate dehydrogenase (EC 1.3.1.12); chorismate mutase (EC 5.4.99.5). Genes: tyrA (C9I94_21150, A0A2T3NZ79)
  prephenate + NAD(+) = 3-(4-hydroxyphenyl)pyruvate + CO2 + NADH [RHEA:13869]
  chorismate = prephenate [RHEA:13897]

Pathway: L-tyrosine biosynthesis (amino-acid biosynthesis) in Photobacterium swingsii.
